Protoheme biosynthesis in Pseudomethylobacillus aquaticus

Class: Porphyrin-containing compound metabolism. Proteins placed by automatic annotation (unreviewed entries).

Sub-pathway: protoheme from protoporphyrin-IX
Step 1 of 1: protoporphyrin ferrochelatase (EC 4.98.1.1); coproporphyrin ferrochelatase (EC 4.99.1.9). Genes: hemH (ED236_09985, A0A3N0UYQ4)
  heme b + 2 H(+) = protoporphyrin IX + Fe(2+) [RHEA:22584]
  Fe-coproporphyrin III + 2 H(+) = coproporphyrin III + Fe(2+) [RHEA:49572]

Not placed at a step:
Other members. Genes: ED236_03940 (A0A3N0V234)
